Glycerol degradation via glycerol kinase pathway in Burkholderia diffusa

Class: Polyol metabolism. Proteins placed by automatic annotation (unreviewed entries).

Sub-pathway: sn-glycerol 3-phosphate from glycerol
Step 1 of 1: glycerol kinase (EC 2.7.1.30). Genes: glpK (BDI24065_00127, A0A6P2GSH2)
  glycerol + ATP = sn-glycerol 3-phosphate + ADP + H(+) [RHEA:21644]
